Organism: Hydrogenophaga aromaticivorans. Proteins placed by automatic annotation (unreviewed entries).

Other members. Genes: cobA (F3K02_11600, A0A7Y8GW03), cobA (F3K02_21550, A0A7Y8GZP9), cobA (F3K02_18770, A0A7Y8KZF5)

Pathway: siroheme biosynthesis (porphyrin-containing compound metabolism) in Hydrogenophaga aromaticivorans.
